A KEGG organism pathway
Organism: Deinococcus radiophilus (Prokaryotes > Bacteria > Deinococcota > Deinococcus)
Genes are placed on KEGG's reference pathway by orthology. The organism may not use every step.

## Reaction sequence 1
(1) Pyruvate + Thiamin diphosphate => 2-(alpha-Hydroxyethyl)thiamine diphosphate. Pyruvate + Thiamin diphosphate <=> 2-(alpha-Hydroxyethyl)thiamine diphosphate + CO2 (R00014, EC 1.2.4.1). Catalysed by pyruvate dehydrogenase E1 component subunit alpha: pdhA (LMT64_10410); pyruvate dehydrogenase E1 component subunit beta: LMT64_10415; pyruvate dehydrogenase E1 component: aceE (LMT64_05835).
(2) 2-(alpha-Hydroxyethyl)thiamine diphosphate + Enzyme N6-(lipoyl)lysine <=> [Dihydrolipoyllysine-residue acetyltransferase] S-acetyldihydrolipoyllysine + Thiamin diphosphate (R03270, EC 1.2.4.1). Catalysed by pyruvate dehydrogenase E1 component subunit alpha: pdhA; pyruvate dehydrogenase E1 component subunit beta: LMT64_10415; pyruvate dehydrogenase E1 component: aceE.
(3) [Dihydrolipoyllysine-residue acetyltransferase] S-acetyldihydrolipoyllysine <=> Acetyl-CoA + Enzyme N6-(dihydrolipoyl)lysine. Acetyl-CoA + Enzyme N6-(dihydrolipoyl)lysine <=> CoA + [Dihydrolipoyllysine-residue acetyltransferase] S-acetyldihydrolipoyllysine (R02569, EC 2.3.1.12). Catalysed by pyruvate dehydrogenase E2 component (dihydrolipoyllysine-residue acetyltransferase): aceF (LMT64_05830).
- Alternative to steps 1-3: Pyruvate => Acetyl-CoA. Pyruvate + CoA + NAD+ <=> Acetyl-CoA + CO2 + NADH + H+ (R00209, EC 1.2.1.104). Catalysed by pyruvate dehydrogenase E1 component subunit alpha: pdhA; pyruvate dehydrogenase E1 component subunit beta: LMT64_10415; pyruvate dehydrogenase E1 component: aceE; dihydrolipoyl dehydrogenase: lpdA (LMT64_09580), lpdA (LMT64_12000); pyruvate dehydrogenase E2 component (dihydrolipoyllysine-residue acetyltransferase): aceF.
(4) Enzyme N6-(dihydrolipoyl)lysine <=> Enzyme N6-(lipoyl)lysine. Enzyme N6-(dihydrolipoyl)lysine + NAD+ <=> Enzyme N6-(lipoyl)lysine + NADH + H+ (R07618, EC 1.8.1.4). Catalysed by dihydrolipoyl dehydrogenase: lpdA.

## Reaction sequence 2
(1) Acetyl-CoA <=> Acetyl phosphate. Acetyl-CoA + Orthophosphate <=> CoA + Acetyl phosphate (R00230, EC 2.3.1.8). Catalysed by phosphate acetyltransferase: pta (LMT64_00150).
(2) Acetyl phosphate <=> Acetate. ATP + Acetate <=> ADP + Acetyl phosphate (R00315, EC 2.7.2.1). Catalysed by acetate kinase: LMT64_00145.

## Reaction sequence 3
(1) Phosphoenolpyruvate + CO2 => Oxaloacetate. Orthophosphate + Oxaloacetate <=> H2O + Phosphoenolpyruvate + CO2 (R00345, EC 4.1.1.31). Catalysed by phosphoenolpyruvate carboxylase: LMT64_00355.
(2) Oxaloacetate <=> (S)-Malate. (S)-Malate + NAD+ <=> Oxaloacetate + NADH + H+ (R00342, EC 1.1.1.37). Catalysed by malate dehydrogenase: LMT64_09090.

## Further reactions
- Pyruvate <=> Phosphoenolpyruvate. ATP + Pyruvate + H2O <=> AMP + Phosphoenolpyruvate + Orthophosphate (R00199, EC 2.7.9.2). Catalysed by pyruvate, water dikinase: ppsA (LMT64_05455).
- Phosphoenolpyruvate => Pyruvate. ATP + Pyruvate <=> ADP + Phosphoenolpyruvate (R00200, EC 2.7.1.40). Catalysed by pyruvate kinase: LMT64_01300, pyk (LMT64_09870).
- Acetyl phosphate => Acetate. Acetyl phosphate + H2O <=> Acetate + Orthophosphate (R00317, EC 3.6.1.7). Catalysed by acylphosphatase: LMT64_01640.
- Acetate <=> Acetyl adenylate. ATP + Acetate <=> Diphosphate + Acetyl adenylate (R00316, EC 6.2.1.1). Catalysed by acetyl-CoA synthetase: acs (LMT64_02025), LMT64_02425, LMT64_06260.
- Acetyl adenylate <=> Acetyl-CoA. Acetyl adenylate + CoA <=> AMP + Acetyl-CoA (R00236, EC 6.2.1.1). Catalysed by acetyl-CoA synthetase: acs, LMT64_02425, LMT64_06260.
- Acetyl-CoA => Acetoacetyl-CoA. 2 Acetyl-CoA <=> CoA + Acetoacetyl-CoA (R00238, EC 2.3.1.9). Catalysed by acetyl-CoA C-acetyltransferase: LMT64_02780.
- (S)-Malate <=> Pyruvate. (S)-Malate + NAD+ <=> Pyruvate + CO2 + NADH + H+ (R00214, EC 1.1.1.38). Catalysed by malate dehydrogenase (oxaloacetate-decarboxylating): LMT64_00975.
- Acetyl-CoA => Malonyl-CoA. ATP + Acetyl-CoA + HCO3- <=> ADP + Orthophosphate + Malonyl-CoA (R00742, EC 6.4.1.2). Catalysed by acetyl-CoA carboxylase, biotin carboxylase subunit: accC (LMT64_06300); acetyl-CoA carboxylase carboxyl transferase subunit alpha: LMT64_06725; acetyl-CoA carboxylase carboxyl transferase subunit beta: accD (LMT64_06730); acetyl-CoA carboxylase biotin carboxyl carrier protein: accB (LMT64_06305).
- (R)-Lactate => Pyruvate. (R)-Lactate + 2 Ferricytochrome c <=> Pyruvate + 2 Ferrocytochrome c + 2 H+ (R00197, EC 1.1.2.4). Catalysed by D-lactate dehydrogenase (cytochrome): LMT64_00825.
- Oxaloacetate <=> Phosphoenolpyruvate. ATP + Oxaloacetate <=> ADP + Phosphoenolpyruvate + CO2 (R00341, EC 4.1.1.49). Catalysed by phosphoenolpyruvate carboxykinase (ATP): pckA (LMT64_04220).
- Phosphoenolpyruvate => Pyruvate. Nucleoside triphosphate + Pyruvate <=> NDP + Phosphoenolpyruvate (R02320, EC 2.7.1.40). Catalysed by pyruvate kinase: LMT64_01300, pyk.
- (S)-Malate <=> Fumarate. (S)-Malate <=> Fumarate + H2O (R01082, EC 4.2.1.2). Catalysed by fumarate hydratase, class II: fumC (LMT64_08095).
- (S)-Lactate <=> Pyruvate. (S)-Lactate + NAD+ <=> Pyruvate + NADH + H+ (R00703, EC 1.1.1.27). Catalysed by L-lactate dehydrogenase: LMT64_09955.
- (R)-S-Lactoylglutathione => (R)-Lactate. (R)-S-Lactoylglutathione + H2O <=> Glutathione + (R)-Lactate (R01736, EC 3.1.2.6). Catalysed by hydroxyacylglutathione hydrolase: LMT64_06630, LMT64_06635.
- (R)-S-Lactoylglutathione <=> Methylglyoxal. (R)-S-Lactoylglutathione <=> Glutathione + Methylglyoxal (R02530, EC 4.4.1.5). Catalysed by lactoylglutathione lyase: LMT64_04785.

## Compounds on the reference map, across all species
Pyruvate; Acetyl-CoA; Acetate; Oxaloacetate; Succinate; Formate; Thiamin diphosphate; Phosphoenolpyruvate; Malonyl-CoA; Acetaldehyde; Fumarate; (S)-Malate; (S)-Lactate; Acetyl phosphate; (R)-Lactate; Acetoacetyl-CoA; (S)-Lactaldehyde; Ethanol; Methylglyoxal; (R)-Lactaldehyde; (R)-2-Hydroxybutane-1,2,4-tricarboxylate; (R)-2-Ethylmalate; alpha-Isopropylmalate; Acetylenedicarboxylate; (R)-S-Lactoylglutathione; 2-Hydroxyethylenedicarboxylate; 2-(alpha-Hydroxyethyl)thiamine diphosphate; Acetyl adenylate; 2-Propylmalate; Enzyme N6-(lipoyl)lysine; Enzyme N6-(dihydrolipoyl)lysine; [Dihydrolipoyllysine-residue acetyltransferase] S-acetyldihydrolipoyllysine

Name of this pathway: Pyruvate metabolism - Deinococcus radiophilus
KEGG pathway drd00620
Class: Metabolism > Carbohydrate metabolism

## Modules complete in this genome
- Phosphate acetyltransferase-acetate kinase pathway, acetyl-CoA => acetate (M00579)
- CAM (Crassulacean acid metabolism), dark (M00168)
- Pyruvate oxidation, pyruvate => acetyl-CoA (M00307)

## Related pathways
- Glycolysis / Gluconeogenesis; Citrate cycle (TCA cycle); Fatty acid biosynthesis; Alanine, aspartate and glutamate metabolism; Glycine, serine and threonine metabolism; Valine, leucine and isoleucine biosynthesis; Lysine biosynthesis; Glyoxylate and dicarboxylate metabolism; Propanoate metabolism; Butanoate metabolism; Nicotinate and nicotinamide metabolism
